L-threonine biosynthesis in Flavilitoribacter nigricans DSM 23189 = NBRC 102662

Class: Amino-acid biosynthesis. Proteins placed by automatic annotation (unreviewed entries).

Sub-pathway: L-threonine from L-aspartate
Step 1 of 5: aspartate kinase (EC 2.7.2.4). Genes: CRP01_19990 (A0A2D0N8I6), CRP01_04855 (A0A2D0NH32)
  L-aspartate + ATP = 4-phospho-L-aspartate + ADP [RHEA:23776]
Step 1 of 5: aspartate kinase (EC 2.7.2.4); homoserine dehydrogenase (EC 1.1.1.3). Genes: CRP01_25900 (A0A2D0N5H0)
  L-aspartate + ATP = 4-phospho-L-aspartate + ADP [RHEA:23776]
  L-homoserine + NAD(+) = L-aspartate 4-semialdehyde + NADH + H(+) [RHEA:15757]
  L-homoserine + NADP(+) = L-aspartate 4-semialdehyde + NADPH + H(+) [RHEA:15761]
Step 2 of 5: aspartate-semialdehyde dehydrogenase (EC 1.2.1.11). Genes: asd (CRP01_05930, A0A2D0NGX6)
  L-aspartate 4-semialdehyde + phosphate + NADP(+) = 4-phospho-L-aspartate + NADPH + H(+) [RHEA:24284]
Step 4 of 5: homoserine kinase (EC 2.7.1.39). Genes: thrB (CRP01_25895, A0A2D0N5M1)
  L-homoserine + ATP = O-phospho-L-homoserine + ADP + H(+) [RHEA:13985]
Step 5 of 5: threonine synthase (EC 4.2.3.1). Genes: CRP01_25890 (A0A2D0N5B0)
  O-phospho-L-homoserine + H2O = L-threonine + phosphate [RHEA:10840]
